MapMan bin: Protein translocation > chloroplast > thylakoid membrane Sec1 translocation system
Species: Trifolium pratense
Database: MapMan bin assignment (PLAZA 5.0)
Identifier: 23.1.5
Parent bin: Protein translocation > chloroplast
Child terms with annotated genes: Protein translocation > chloroplast > thylakoid membrane Sec1 translocation system > component SecA1 (1); Protein translocation > chloroplast > thylakoid membrane Sec1 translocation system > component SecY1 (1)

Protein translocation > chloroplast > thylakoid membrane Sec1 translocation system > component SecA1 (1):
TPR.G3065

Protein translocation > chloroplast > thylakoid membrane Sec1 translocation system > component SecY1 (1):
- TPR.G6090
